A KEGG organism pathway
Organism: Papilio polytes (common Mormon) (Eukaryotes > Animals > Insects > Lepidoptera)
The steps and any description are KEGG's general ones. This genome's genes are matched to them by orthology.

Reaction sequence 1:
1) Dimethylallyl diphosphate + Isopentenyl diphosphate => Geranyl diphosphate. Dimethylallyl diphosphate + Isopentenyl diphosphate <=> Diphosphate + Geranyl diphosphate (R01658, EC 2.5.1.1). Catalysed by farnesyl diphosphate synthase: 106102081, 106102095, 106102096, 106102097, 106102279, 106102280, 106102404, 106102553, 106102554, 106102589, 106102590, 106102592, 106104524; geranylgeranyl diphosphate synthase, type III: qm (106103796).
2) Geranyl diphosphate + Isopentenyl diphosphate => trans,trans-Farnesyl diphosphate. Geranyl diphosphate + Isopentenyl diphosphate <=> Diphosphate + trans,trans-Farnesyl diphosphate (R02003, EC 2.5.1.10). Catalysed by farnesyl diphosphate synthase: 106102081, 106102095, 106102096, 106102097, 106102279, 106102280, 106102404, 106102553, 106102554, 106102589, 106102590, 106102592, 106104524; geranylgeranyl diphosphate synthase, type III: qm.
3) trans,trans-Farnesyl diphosphate + Isopentenyl diphosphate => Geranylgeranyl diphosphate. trans,trans-Farnesyl diphosphate + Isopentenyl diphosphate <=> Diphosphate + Geranylgeranyl diphosphate (R02061, EC 2.5.1.29). Catalysed by geranylgeranyl diphosphate synthase, type III: qm.

Reaction sequence 2 (genes listed for only part of it):
1) Acetyl-CoA <=> Acetoacetyl-CoA. 2 Acetyl-CoA <=> CoA + Acetoacetyl-CoA (R00238, EC 2.3.1.9). Catalysed by acetyl-CoA C-acetyltransferase: Acat1 (106103166).
2) Acetoacetyl-CoA + Acetyl-CoA => (S)-3-Hydroxy-3-methylglutaryl-CoA. (S)-3-Hydroxy-3-methylglutaryl-CoA + CoA <=> Acetyl-CoA + H2O + Acetoacetyl-CoA (R01978, EC 2.3.3.10). Catalysed by hydroxymethylglutaryl-CoA synthase: Hmg-s (106102532).
3) (S)-3-Hydroxy-3-methylglutaryl-CoA => (R)-Mevalonate. Reaction R02082. No gene is listed for this step.
4) (R)-Mevalonate => (R)-5-Phosphomevalonate. ATP + (R)-Mevalonate <=> ADP + (R)-5-Phosphomevalonate (R02245, EC 2.7.1.36). Catalysed by mevalonate kinase: Mk (106108141).
5) (R)-5-Phosphomevalonate => (R)-5-Diphosphomevalonate. ATP + (R)-5-Phosphomevalonate <=> ADP + (R)-5-Diphosphomevalonate (R03245, EC 2.7.4.2). Catalysed by phosphomevalonate kinase: Mpk (106104804).
6) (R)-5-Diphosphomevalonate => Isopentenyl diphosphate. ATP + (R)-5-Diphosphomevalonate <=> ADP + Orthophosphate + Isopentenyl diphosphate + CO2 (R01121, EC 4.1.1.33). Catalysed by diphosphomevalonate decarboxylase: Mvd (106105093).
7) Isopentenyl diphosphate <=> Dimethylallyl diphosphate (R01123, EC 5.3.3.2). Catalysed by isopentenyl-diphosphate Delta-isomerase: Idi (106101198).

Further reactions:
trans,trans-Farnesyl diphosphate => ditrans,polycis-Polyprenyl diphosphate. trans,trans-Farnesyl diphosphate + n Isopentenyl diphosphate <=> ditrans,polycis-Polyprenyl diphosphate + n Diphosphate (R05556, EC 2.5.1.87). Catalysed by ditrans,polycis-polyprenyl diphosphate synthase: Dhdds (106103414); dehydrodolichyl diphosphate syntase complex subunit NUS1: Tango14 (106103003).
(2E,6E)-Farnesol <=> 2-trans,6-trans-Farnesal. (2E,6E)-Farnesol + NADP+ <=> 2-trans,6-trans-Farnesal + NADPH + H+ (R03264, EC 1.1.1.216). Catalysed by NADP+-dependent farnesol dehydrogenase: 106106587.
trans,trans-Farnesyl diphosphate => all-trans-Decaprenyl diphosphate. trans,trans-Farnesyl diphosphate + 7 Isopentenyl diphosphate <=> all-trans-Decaprenyl diphosphate + 7 Diphosphate (R09249, EC 2.5.1.91). Catalysed by decaprenyl-diphosphate synthase subunit 1: qless (106103460); decaprenyl-diphosphate synthase subunit 2: 106100978, 106101006, 106101844, Pdss2 (106102031).
trans,trans-Farnesyl diphosphate => S-Farnesyl protein. trans,trans-Farnesyl diphosphate + Protein-cysteine <=> S-Farnesyl protein + Diphosphate (R09844, EC 2.5.1.58). Catalysed by protein farnesyltransferase subunit beta: Fntb (106101111); protein farnesyltransferase/geranylgeranyltransferase type-1 subunit alpha: Fnta (106103046).
S-Farnesyl protein => Protein C-terminal S-farnesyl-L-cysteine. S-Farnesyl protein + H2O <=> Protein C-terminal S-farnesyl-L-cysteine + Peptide (R09845, EC 3.4.24.84). Catalysed by STE24 endopeptidase: 106103108; intramembrane prenyl-peptidase: Sras (106101028).
Protein C-terminal S-farnesyl-L-cysteine => Protein C-terminal S-farnesyl-L-cysteine methyl ester. S-Adenosyl-L-methionine + Protein C-terminal S-farnesyl-L-cysteine <=> S-Adenosyl-L-homocysteine + Protein C-terminal S-farnesyl-L-cysteine methyl ester (R04496, EC 2.1.1.100). Catalysed by protein-S-isoprenylcysteine O-methyltransferase: ste14 (106108761).

This pathway is Terpenoid backbone biosynthesis - Papilio polytes (common Mormon).
KEGG pathway ppot00900
Class: Metabolism > Metabolism of terpenoids and polyketides

Terpenoids, also known as isoprenoids, are a large class of natural products consisting of isoprene (C5) units. There are two biosynthetic pathways, the mevalonate pathway and the non-mevalonate pathway or the MEP/DOXP pathway, for the terpenoid building blocks: isopentenyl diphosphate (IPP) and dimethylallyl diphosphate (DMAPP). The action of prenyltransferases then generates higher-order building blocks: geranyl diphosphate (GPP), farsenyl diphosphate (FPP), and geranylgeranyl diphosphate (GGPP), which are the precursors of monoterpenoids (C10), sesquiterpenoids (C15), and diterpenoids (C20), respectively. Condensation of these building blocks gives rise to the precursors of sterols (C30) and carotenoids (C40). The MEP/DOXP pathway is absent in higher animals and fungi, but in green plants the MEP/DOXP and mevalonate pathways co-exist in separate cellular compartments. The MEP/DOXP pathway, operating in the plastids, is responsible for the formation of essential oil monoterpenes and linalyl acetate, some sesquiterpenes, diterpenes, and carotenoids and phytol. The mevalonate pathway, operating in the cytosol, gives rise to triterpenes, sterols, and most sesquiterpenes.

Modules complete in this genome:
C10-C20 isoprenoid biosynthesis, non-plant eukaryotes (M00367)
